Propanoate degradation in Campylobacter avium LMG 24591

Class: Organic acid metabolism. Proteins placed by automatic annotation (unreviewed entries).

Member: aconitate hydratase (EC 4.2.1.3); 2-methylisocitrate dehydratase (EC 4.2.1.99). Genes: acnB (CAV_0484, A0A222MWX8)
  citrate = D-threo-isocitrate [RHEA:10336]
  (2S,3R)-3-hydroxybutane-1,2,3-tricarboxylate = 2-methyl-cis-aconitate + H2O [RHEA:17941]
Member: methylisocitrate lyase (EC 4.1.3.30). Genes: prpB (CAV_0693, A0A222MWR9)
  (2S,3R)-3-hydroxybutane-1,2,3-tricarboxylate = pyruvate + succinate [RHEA:16809]
Member: 2-methylcitrate dehydratase (EC 4.2.1.79). Genes: prpD (CAV_0695, A0A222MX30)
  (2S,3S)-2-methylcitrate = 2-methyl-cis-aconitate + H2O [RHEA:17725]
